C-type lectin receptor signaling pathway - Gavia stellata (red-throated loon)
KEGG pathway gste04625
Organism: Gavia stellata (red-throated loon) (Eukaryotes > Animals > Birds > other Neoaves)
Genes are placed on KEGG's reference pathway by orthology. The organism may not use every step.
Class: Organismal Systems > Immune system

C-type lectin receptors (CLRs) are a large superfamily of proteins characterized by the presence of one or more C-type lectin-like domains (CTLDs). CLRs function as pattern-recognition receptors (PRRs) for pathogen-derived ligands in dendric cells, macrophages, neutrophils, etc., such as Dectin-1 and Dectin-2 for recognition of fungi-derived B-glucan and high mannose-type carbohydrates. Upon ligand binding, CLRs stimulate intracellular signaling cascades that induce the production of inflammatory cytokines and chemokines, consequently triggering innate and adaptive immunity to pathogens.

## Interactions and regulation (reference wiring, genes placed by orthology)
  Key: -> activation, -| inhibition, => induced expression, =| repressed expression, --- binding, -+- dissociation, ..> indirect effect, -/- lost interaction, ... state change.
  LSP1 -> HRAS group (HRAS, KRAS, NRAS, MRAS, RRAS2) (phosphorylation, indirect effect)
  HRAS group -> RAF1
  SYK -> PLCG2
  SYK --- PTPN11/104261814 [PTPN11]
  SYK -> MAP3K14 (phosphorylation, indirect effect)
  PLCG2 -> D-myo-Inositol 1,4,5-trisphosphate; Diacylglycerol
  D-myo-Inositol 1,4,5-trisphosphate -> ITPR1/ITPR2/ITPR3
  MAP3K14 -> CHUK (phosphorylation)
  Calcium cation -> CALM1/CALM2/CALML4
  CALM1/CALM2/CALML4 -> PPP3CA group (PPP3CA, PPP3CB, PPP3CC, PPP3R1)
  PPP3CA group -> NFATC1/NFATC2/NFATC3 (dephosphorylation)
  NFATC1/NFATC2/NFATC3 => 104256903 [IL2]; IL10; PTGS2
  D-Mannose -> 104256257 [CLEC4L_M]
  104256257 [CLEC4L_M] --- LSP1
  LSP1 --- ARHGEF12
  ARHGEF12 -> HRAS group; RHOA
  RHOA -> PAK1 (indirect effect)
  PAK1 -> RAF1 (phosphorylation)
  RAF1 --- KSR1; PLK3
  SYK -> CARD9
  CARD9 --- BCL10
  BCL10 --- MALT1/104261757 [MALT1]
  PRKCD -> MAPK1
  PRKCD -> CARD9 (phosphorylation)
  MAPK1 -> Hydrogen peroxide/Hydroxyl radical (indirect effect)
  the complex of CARD9 + BCL10 + MALT1/104261757 [MALT1] -> CHUK/IKBKB; MAPK11 group (MAPK11, MAPK12, MAPK13, MAPK14); MAPK9/MAPK8/MAPK10; MAPK1
  MAPK1 -> JUN (phosphorylation)
  MAPK9/MAPK8/MAPK10 -> JUN (phosphorylation)
  MAPK11 group -> JUN (phosphorylation)
  CHUK/IKBKB phosphorylates NFKBIA
  NFKBIA -+- NFKB1
  the complex of CARD9 + BCL10 + MALT1/104261757 [MALT1] -> CASP8/104262083 [CASP8]; CHUK/IKBKB; MAPK11 group; MAPK9/MAPK8/MAPK10; MAPK1
  CHUK/IKBKB phosphorylates NFKBIA
  NFKBIA -+- NFKB1
  JUN => IL12B
  NFKB1 => IL12B; IL10
  L-Fucose -> 104256257 [CLEC4L_M]
  LSP1 --- CYLD/104257954 [CYLD]
  NFKB1 => IL10; IL12B
  STAT1 => IL17D
  the complex of CARD9 + BCL10 + MALT1/104261757 [MALT1] -> CHUK/IKBKB
  the complex of CARD9 + BCL10 + MALT1/104261757 [MALT1] -> PIK3CD group (PIK3CD, PIK3CB, PIK3CA, PIK3R2, PIK3R3, PIK3R1) (indirect effect)
  PIK3CD group -> AKT1/AKT2/AKT3 (indirect effect)
  AKT1/AKT2/AKT3 -> MDM2 (phosphorylation)
  CHUK/IKBKB phosphorylates NFKBIA
  NFKBIA -+- NFKB1
  MDM2 --- IRF1
  NFKB1 => IL10; 104261014 [CCL17]
  NFKB1 =| IL12B
  the complex of MDM2 + IRF1 =| IL12B
  the complex of CARD9 + BCL10 + MALT1/104261757 [MALT1] -> CHUK/IKBKB
  NFKB1 => IL12B
  NFATC1/NFATC2/NFATC3 => IL17D

## Genes
  LSP1 (104256041): lymphocyte-specific protein 1 [K14957]
  HRAS (104254756): GTPase HRas [K02833]
  KRAS (104250297): GTPase HRas [K07827]
  NRAS (104260191): GTPase NRas [K07828]
  MRAS (104262633): ras-related protein M-Ras [K07831]
  RRAS2 (104254364): ras-related protein R-Ras2 [K07830]
  RAF1 (104251683): RAF proto-oncogene serine/threonine-protein kinase-like [K04366; EC 2.7.11.1]
  IL12B (104260245): interleukin-12 subunit beta [K05425]
  SYK (104255974): tyrosine-protein kinase SYK [K05855; EC 2.7.10.2]
  PTPN11 (104263928): tyrosine-protein phosphatase non-receptor type 11 [K07293; EC 3.1.3.48]
  104261814: tyrosine-protein phosphatase non-receptor type 11-like [K07293; EC 3.1.3.48]
  MAP3K14 (104263875): LOW QUALITY PROTEIN: mitogen-activated protein kinase kinase kinase 14 [K04466; EC 2.7.11.25]
  CHUK (104260485): inhibitor of nuclear factor kappa-B kinase subunit alpha [K04467; EC 2.7.11.10]
  PLCG2 (104250779): 1-phosphatidylinositol 4,5-bisphosphate phosphodiesterase gamma-2 [K05859; EC 3.1.4.11]
  ITPR1 (104253546): inositol 1,4,5-trisphosphate receptor type 1 [K04958]
  ITPR2 (104257964): inositol 1,4,5-trisphosphate receptor type 2 [K04959]
  ITPR3 (104263844): inositol 1,4,5-trisphosphate receptor type 3 [K04960]
  CALM1 (104264423): LOW QUALITY PROTEIN: calmodulin-A-like [K02183]
  CALM2 (104252770): calmodulin [K02183]
  CALML4 (104250866): calmodulin-like protein 4 [K02183]
  PPP3CA (104262516): serine/threonine-protein phosphatase 2B catalytic subunit alpha isoform [K04348; EC 3.1.3.16]
  PPP3CB (104258085): serine/threonine-protein phosphatase 2B catalytic subunit beta isoform isoform X1 [K04348; EC 3.1.3.16]
  PPP3CC (104264770): LOW QUALITY PROTEIN: serine/threonine-protein phosphatase 2B catalytic subunit gamma isoform [K04348; EC 3.1.3.16]
  PPP3R1 (104252255): calcineurin subunit B type 1 [K06268]
  NFATC1 (104261207): nuclear factor of activated T-cells, cytoplasmic 1 [K04446]
  NFATC2 (104257465): LOW QUALITY PROTEIN: nuclear factor of activated T-cells, cytoplasmic 2-like [K17332]
  NFATC3 (104251414): LOW QUALITY PROTEIN: nuclear factor of activated T-cells, cytoplasmic 3-like [K17333]
  104256903: interleukin-15-like [K05429]
  IL10 (104253454): LOW QUALITY PROTEIN: interleukin-10 [K05443]
  PTGS2 (104264982): prostaglandin G/H synthase 2 isoform X1 [K11987; EC 1.14.99.1]
  PRKCD (104261920): protein kinase C delta type isoform X1 [K06068; EC 2.7.11.13]
  MAPK1 (104265038): mitogen-activated protein kinase 1 [K04371; EC 2.7.11.24]
  104264268: LOW QUALITY PROTEIN: caspase-1-like [K01370; EC 3.4.22.36]
  CARD9 (104251815): caspase recruitment domain-containing protein 9 isoform X1 [K12794]
  BCL10 (104252423): B-cell lymphoma/leukemia 10 [K07368]
  MALT1 (104253027): mucosa-associated lymphoid tissue lymphoma translocation protein 1 [K07369; EC 3.4.22.-]
  104261757: mucosa-associated lymphoid tissue lymphoma translocation protein 1-like [K07369; EC 3.4.22.-]
  CASP8 (104255507): caspase-8 [K04398; EC 3.4.22.61]
  104262083: caspase-8-like [K04398; EC 3.4.22.61]
  IKBKB (104250915): inhibitor of nuclear factor kappa-B kinase subunit beta [K07209; EC 2.7.11.10]
  NFKBIA (104258165): NF-kappa-B inhibitor alpha [K04734]
  NFKB1 (104261864): nuclear factor NF-kappa-B p105 subunit [K02580]
  MAPK11 (104250287): mitogen-activated protein kinase 11 [K04441; EC 2.7.11.24]
  MAPK12 (104254581): mitogen-activated protein kinase 12 [K04441; EC 2.7.11.24]
  MAPK13 (104251718): mitogen-activated protein kinase 13 [K04441; EC 2.7.11.24]
  MAPK14 (104251557): mitogen-activated protein kinase 14 [K04441; EC 2.7.11.24]
  MAPK9 (104255912): mitogen-activated protein kinase 9 isoform X1 [K04440; EC 2.7.11.24]
  MAPK8 (104261666): mitogen-activated protein kinase 8 isoform X1 [K04440; EC 2.7.11.24]
  MAPK10 (104262317): mitogen-activated protein kinase 10 [K04440; EC 2.7.11.24]
  JUN (104253202): transcription factor AP-1 [K04448]
  104256257: hepatic lectin-like [K06563]
  ARHGEF12 (104254954): rho guanine nucleotide exchange factor 12 [K07532]
  RHOA (104261228): transforming protein RhoA [K04513]
  PAK1 (104263993): serine/threonine-protein kinase PAK 1 [K04409; EC 2.7.11.1]
  KSR1 (104257490): kinase suppressor of Ras 1 [K14958]
  PLK3 (104255518): serine/threonine-protein kinase PLK3 [K08862; EC 2.7.11.21]
  STAT1 (104259693): signal transducer and activator of transcription 1-alpha/beta isoform X1 [K11220]
  IL17D (104254457): interleukin-17D [K05492]
  104257954: ubiquitin carboxyl-terminal hydrolase CYLD-like [K08601; EC 3.4.19.12]
  CYLD (104259330): ubiquitin carboxyl-terminal hydrolase CYLD [K08601; EC 3.4.19.12]
  104261014: C-C motif chemokine 5-like [K21083]
  PIK3CD (104258937): LOW QUALITY PROTEIN: phosphatidylinositol 4,5-bisphosphate 3-kinase catalytic subunit delta isoform [K00922; EC 2.7.1.153]
  PIK3CB (104260572): phosphatidylinositol 4,5-bisphosphate 3-kinase catalytic subunit beta isoform isoform X1 [K00922; EC 2.7.1.153]
  PIK3CA (104261063): LOW QUALITY PROTEIN: phosphatidylinositol 4,5-bisphosphate 3-kinase catalytic subunit alpha isoform [K00922; EC 2.7.1.153]
  PIK3R2 (104262659): phosphatidylinositol 3-kinase regulatory subunit beta-like [K02649]
  PIK3R3 (104259647): LOW QUALITY PROTEIN: phosphatidylinositol 3-kinase regulatory subunit gamma [K02649]
  PIK3R1 (104257515): phosphatidylinositol 3-kinase regulatory subunit alpha isoform X1 [K02649]
  AKT1 (104253346): RAC-alpha serine/threonine-protein kinase [K04456; EC 2.7.11.1]
  AKT2 (104263412): RAC-beta serine/threonine-protein kinase [K04456; EC 2.7.11.1]
  AKT3 (104251128): RAC-gamma serine/threonine-protein kinase [K04456; EC 2.7.11.1]
  MDM2 (104264416): E3 ubiquitin-protein ligase Mdm2 isoform X1 [K06643; EC 2.3.2.27]
  IRF1 (104258917): interferon regulatory factor 1 isoform X1 [K09444]

## Compounds on the reference map, across all species
Hydrogen peroxide; Calcium cation; D-Mannose; Diacylglycerol; Prostaglandin E2; 1,3-beta-D-Glucan; L-Fucose; D-myo-Inositol 1,4,5-trisphosphate; Hydroxyl radical; Mycobacterial trehalose dimycolate; Rhodocytin; Mannose-capped lipoarabinomannan
